Organism: Pasteurella dagmatis ATCC 43325. Proteins placed by automatic annotation (unreviewed entries).

Member: galactokinase (EC 2.7.1.6). Genes: galK (HMPREF0621_1809, C9PS35)
  alpha-D-galactose + ATP = alpha-D-galactose 1-phosphate + ADP + H(+) [RHEA:13553]
Member: UDP-glucose--hexose-1-phosphate uridylyltransferase (EC 2.7.7.12). Genes: galT (HMPREF0621_1810, C9PS36)
  alpha-D-galactose 1-phosphate + UDP-alpha-D-glucose = alpha-D-glucose 1-phosphate + UDP-alpha-D-galactose [RHEA:13989]
Member: UDP-glucose 4-epimerase (EC 5.1.3.2). Genes: galE (HMPREF0621_1501, C9PR77)
  UDP-alpha-D-glucose = UDP-alpha-D-galactose [RHEA:22168]

Pathway: galactose metabolism (carbohydrate metabolism) in Pasteurella dagmatis ATCC 43325.
